Organism: Micromonas commoda
Source: MapMan bin assignment (PLAZA 5.0)

Large subunit (1):
MCO01G735

Small subunit (2):
MCO15G523, MCO16G486

MapMan bin: Nucleotide metabolism > deoxynucleotides > biosynthesis > ribonucleoside-diphosphate reductase heterodimer
Identifier: 6.3.1.1
Parent bin: Nucleotide metabolism > deoxynucleotides > biosynthesis
Child terms with annotated genes: Nucleotide metabolism > deoxynucleotides > biosynthesis > ribonucleoside-diphosphate reductase heterodimer > large subunit (1); Nucleotide metabolism > deoxynucleotides > biosynthesis > ribonucleoside-diphosphate reductase heterodimer > small subunit (2)
